Organism: Selaginella moellendorffii. Proteins placed by automatic annotation (unreviewed entries).

Sub-pathway: trans-cinnamate from L-phenylalanine
Step 1 of 1: phenylalanine ammonia-lyase (EC 4.3.1.24); phenylalanine/tyrosine ammonia-lyase (EC 4.3.1.25). Genes: PAL4-1 (SELMODRAFT_450481, D8SER3), PAL3-1 (SELMODRAFT_450480, D8SER4), PAL2-1 (SELMODRAFT_450479, D8SER5), PAL4-2 (SELMODRAFT_450485, D8SHP7), PAL3-2b (SELMODRAFT_450484, D8SHP8), PAL3-2a (SELMODRAFT_450483, D8SHP9), PAL2-2 (SELMODRAFT_450482, D8SHQ0), PAL1-1 (SELMODRAFT_450474, D8SPS4), PAL1-2 (SELMODRAFT_450478, D8SUU4)
  L-phenylalanine = (E)-cinnamate + NH4(+) [RHEA:21384]

Pathway: trans-cinnamate biosynthesis (phenylpropanoid metabolism) in Selaginella moellendorffii.
